Organism: Gossypium hirsutum
Source: MapMan bin assignment (PLAZA 5.0)

Genes assigned to this bin (6):
Gohir.D03G050300, Gohir.A08G222700, Gohir.D08G243000, Gohir.A02G139900, Gohir.D08G242900, Gohir.A08G222600

MapMan bin: Protein translocation > nucleus > nucleocytoplasmic transport > cargo receptor activities > export karyopherin (XPO1)
Identifier: 23.5.1.2.9
Parent bin: Protein translocation > nucleus > nucleocytoplasmic transport > cargo receptor activities
